Organism: Zootermopsis nevadensis. Proteins placed by automatic annotation (unreviewed entries).

Sub-pathway: XMP from IMP
Step 1 of 1: IMP dehydrogenase (EC 1.1.1.205). Genes: L798_05283 (A0A067RHP6)
  IMP + NAD(+) + H2O = XMP + NADH + H(+) [RHEA:11708]

Pathway: XMP biosynthesis via de novo pathway (purine metabolism) in Zootermopsis nevadensis.
